Organism: Haplochromis burtoni. Proteins placed by automatic annotation (unreviewed entries).

Sub-pathway: dTMP from thymine
Step 1 of 2: thymidine phosphorylase (EC 2.4.2.4); pyrimidine-nucleoside phosphorylase (EC 2.4.2.2). Genes: ENSHBUG00000003624.1 (A0A3Q2V572)
  thymidine + phosphate = 2-deoxy-alpha-D-ribose 1-phosphate + thymine [RHEA:16037]

Pathway: dTMP biosynthesis via salvage pathway (pyrimidine metabolism) in Haplochromis burtoni.
